One subsystem of 1973155.3 (emmamglass/bacterialvaginosis_interactions), a genome-scale metabolic model of Gardnerella sp. DNF01162: 4 reactions and 7 genes.
The model file names no subsystems; reactions are grouped by the subsystem or pathway that their identifiers have in BiGG, VMH, KEGG or MetaCyc, so a group may be only a fragment of its pathway.
The model names genes by KEGG entries, such as nao:Y958_30200. These are probably homologs, not this organism's own genes.

1. Lactose galactohydrolase, EC 3.2.1.108
   beta-Lactose + H2O <=> beta D-Galactose + ALPHA-D-GLUCOSE  (cytosol)
   Genes: nao:Y958_30200 or bbf:BBB_0459

2. Sucrose Alpha-Glucohydrolase, EC 3.2.1.10, 3.2.1.20, 3.2.1.26
   Sucrose + H2O <=> D-Fructose + ALPHA-D-GLUCOSE  (cytosol)
   Genes: gwc:GWCH70_0704 or gva:HMPREF0424_1332

3. 4-epimerase, EC 5.1.3.2
   UDP-glucose <=> UDP-galactose  (cytosol)
   Genes: gva:HMPREF0424_1119

4. UDP-D-galactopyranose furanomutase, EC 5.4.99.9
   UDP-galactose <=> UDP-D-galacto-1,4-furanose  (cytosol)
   Genes: lacy:A4V08_23345 or gva:HMPREF0424_1179

Subsystem: Galactose metabolism